Organism: Neolewinella marina. Proteins placed by automatic annotation (unreviewed entries).

Sub-pathway: L-lysine from L-alpha-aminoadipate (fungal route)
Step 3 of 3: saccharopine dehydrogenase (NAD(+), L-lysine-forming) (EC 1.5.1.7). Genes: CGL56_09830 (A0A2G0CFK2)
  L-saccharopine + NAD(+) + H2O = L-lysine + 2-oxoglutarate + NADH + H(+) [RHEA:12440]

Pathway: L-lysine biosynthesis via AAA pathway (amino-acid biosynthesis) in Neolewinella marina.
